Tetrahydrofolate biosynthesis in Marinitenerispora sediminis

Class: Cofactor biosynthesis. Proteins placed by automatic annotation (unreviewed entries).

Sub-pathway: 2-amino-4-hydroxy-6-hydroxymethyl-7,8-dihydropteridine diphosphate from 7,8-dihydroneopterin triphosphate
Step 3 of 4: dihydroneopterin aldolase (EC 4.1.2.25). Genes: folB (DEF24_04690, A0A368T9L1)
  7,8-dihydroneopterin = 6-hydroxymethyl-7,8-dihydropterin + glycolaldehyde [RHEA:10540]
Step 4 of 4: 2-amino-4-hydroxy-6-hydroxymethyldihydropteridine diphosphokinase (EC 2.7.6.3). Genes: folK (DEF24_04685, A0A368T9I0)
  6-hydroxymethyl-7,8-dihydropterin + ATP = (7,8-dihydropterin-6-yl)methyl diphosphate + AMP + H(+) [RHEA:11412]

Sub-pathway: 7,8-dihydrofolate from 2-amino-4-hydroxy-6-hydroxymethyl-7,8-dihydropteridine diphosphate and 4-aminobenzoate
Step 1 of 2: dihydropteroate synthase (EC 2.5.1.15). Genes: folP (DEF24_04700, A0A368T9H1)
  (7,8-dihydropterin-6-yl)methyl diphosphate + 4-aminobenzoate = 7,8-dihydropteroate + diphosphate [RHEA:19949]
